Organism: Aestuariispira insulae. Proteins placed by automatic annotation (unreviewed entries).

Sub-pathway: CDP-diacylglycerol from sn-glycerol 3-phosphate
Step 3 of 3: phosphatidate cytidylyltransferase (EC 2.7.7.41). Genes: DFP90_10179 (A0A3D9HV06)
  a 1,2-diacyl-sn-glycero-3-phosphate + CTP + H(+) = a CDP-1,2-diacyl-sn-glycerol + diphosphate [RHEA:16229]

Pathway: CDP-diacylglycerol biosynthesis (phospholipid metabolism) in Aestuariispira insulae.
